Pentose phosphate pathway in Butyricicoccus porcorum

Class: Carbohydrate degradation. Proteins placed by automatic annotation (unreviewed entries).

Sub-pathway: D-ribose 5-phosphate from D-ribulose 5-phosphate (non-oxidative stage)
Step 1 of 1: ribose-5-phosphate isomerase (EC 5.3.1.6). Genes: rpiA (CBW42_06780, A0A252F4G2)
  aldehydo-D-ribose 5-phosphate = D-ribulose 5-phosphate [RHEA:14657]
